EMBL GEMs Streptococcus marimammalium DSM 18627: Threonine and Lysine Metabolism
Organism: Streptococcus marimammalium DSM 18627
9 reactions and 8 genes.
The model file names no subsystems; reactions are grouped by the subsystem or pathway that their identifiers have in BiGG, VMH, KEGG or MetaCyc, so a group may be only a fragment of its pathway.

1. Aspartate kinase, EC 2.7.2.4
   L-Aspartate + ATP <-> 4-Phospho-L-aspartate + ADP  (cytosol)
   Genes: WP_018369893.1

2. Aspartate-semialdehyde dehydrogenase, EC 1.2.1.11
   L-Aspartate 4-semialdehyde + NADP+ + Phosphate <-> 4-Phospho-L-aspartate + H+ + NADPH  (cytosol)
   Genes: WP_018369658.1

3. L-allo-threonine dehydrogenase, EC 1.1.1.381
   L-Allo-threonine + NADP+ <-> L-2-Amino-3-oxobutanoate + H+ + NADPH  (cytosol)
   Genes: WP_018369723.1

4. Homoserine dehydrogenase (NADPH), EC 1.1.1.3
   L-Homoserine + NADP+ <-> L-Aspartate 4-semialdehyde + H+ + NADPH  (cytosol)
   Genes: WP_018369878.1

5. Homoserine kinase, EC 2.7.1.39
   ATP + L-Homoserine -> ADP + H+ + O-Phospho-L-homoserine  (cytosol)
   Genes: WP_018369879.1

6. Threonine synthase, EC 4.2.3.1
   H2O + O-Phospho-L-homoserine -> Phosphate + L-Threonine  (cytosol)
   Genes: WP_018369816.1

7. Succinyl-diaminopimelate desuccinylase, EC 3.5.1.18
   H2O + N-Succinyl-LL-2,6-diaminoheptanedioate -> LL-2,6-Diaminoheptanedioate + Succinate  (cytosol)
   Genes: WP_018369868.1 or WP_018370578.1

8. Succinyldiaminopimelate transaminase, EC 2.6.1.17
   2-Oxoglutarate + N-Succinyl-LL-2,6-diaminoheptanedioate <-> L-Glutamate + N-Succinyl-2-L-amino-6-oxoheptanedioate  (cytosol)

9. Tetrahydrodipicolinate succinylase, EC 2.3.1.117
   H2O + Succinyl-CoA + 2,3,4,5-Tetrahydrodipicolinate -> CoA + N-Succinyl-2-L-amino-6-oxoheptanedioate  (cytosol)